AGORA2 Sediminibacterium salmoneum NBRC 103935: Cell wall biosynthesis
Organism: Sediminibacterium salmoneum NBRC 103935
18 reactions and 12 genes.

1. glucosamine-1-phosphate N-acetyltransferase (G1PACT), EC 2.3.1.157
   Acetyl-CoA + D-Glucosamine 1-phosphate => N-Acetyl-D-glucosamine 1-phosphate + CoA + H+  (cytosol)

2. Hexadecanoyl(palmitoyl)-glycerol-3-phosphate O-acyltransferase (HDG3PACT)
   Glycerol 3-phosphate + fa6coa,Iso-C16:0 CoA Isohexadecanoyl-CoA <=> 1-hexadecanoyl-sn-glycerol 3-phosphate + CoA  (cytosol)
   Genes: unknown gene and P767_RS0103815

3. phosphoglucosamine mutase (PGAMT), EC 5.4.2.10
   D-Glucosamine 1-phosphate <=> D-Glucosamine 6-phosphate  (cytosol)
   Genes: P767_RS0103525

4. Stearoyl-glycerol-3-phosphate O-acyltransferase (SGAT)
   Glycerol 3-phosphate + Stearoyl-CoA (n-C18:0CoA) => 1-octadecanoyl-sn-glycerol 3-phosphate + CoA  (cytosol)
   Genes: unknown gene and P767_RS0103815

5. Tetradecanoyl-CoA(myristoyl)-glycerol-3-phosphate O-acyltransferase (TDG3PACT)
   Glycerol 3-phosphate + Tetradecanoyl-CoA (n-C14:0CoA) <=> 1-tetradecanoyl-sn-glycerol 3-phosphate + CoA  (cytosol)
   Genes: P767_RS0103815 and unknown gene

6. DTDP-4-Dehydrorhamnose 3, 5-Epimerase (TDPDRE), EC 5.1.3.13
   dTDP-4-dehydro-6-deoxy-alpha-D-glucose(2-) => dTDP-4-dehydro-6-deoxy-L-mannose(2-)  (cytosol)
   Genes: P767_RS0109445

7. UDP-N-acetylenolpyruvoylglucosamine reductase (UAPGR), EC 1.1.1.158
   H+ + NADPH + UDP-N-acetyl-3-O-(1-carboxyvinyl)-D-glucosamine => NADP+ + UDP-N-acetylmuramate  (cytosol)
   Genes: P767_RS0102360

8. UDP-N-acetylmuramoyl-L-alanine synthetase (UAMAS), EC 6.3.2.8
   L-alanine + ATP + UDP-N-acetylmuramate => ADP + H+ + phosphate + UDP-N-acetylmuramoyl-L-alanine  (cytosol)
   Genes: P767_RS0107505

9. UDP-N-acetylmuramoyl-L-alanyl-D-glutamate synthetase (UAMAGS), EC 6.3.2.9
   ATP + D-Glutamate + UDP-N-acetylmuramoyl-L-alanine => ADP + H+ + phosphate + UDP-N-acetylmuramoyl-L-alanyl-D-glutamate  (cytosol)
   Genes: P767_RS0107520

10. UDP-N-acetylmuramoyl-L-alanyl-D-glutamyl-meso-2,6-diaminopimelate synthetase (UAAGDS), EC 6.3.2.13
   meso-2,6-Diaminoheptanedioate + ATP + UDP-N-acetylmuramoyl-L-alanyl-D-glutamate => ADP + H+ + phosphate + UDP-N-acetylmuramoyl-L-alanyl-D-gamma-glutamyl-meso-2,6-diaminopimelate  (cytosol)
   Genes: P767_RS0107530

11. UDP-N-acetylmuramoyl-L-alanyl-D-glutamyl-meso-2,6-diaminopimeloyl-D-alanyl-D-alanine synthetase (UGMDDS), EC 6.3.2.15
   D-Alanyl-D-alanine + ATP + UDP-N-acetylmuramoyl-L-alanyl-D-gamma-glutamyl-meso-2,6-diaminopimelate => ADP + H+ + phosphate + UDP-N-acetylmuramoyl-L-alanyl-D-glutamyl-meso-2,6-diaminopimeloyl-D-alanyl-D-alanine  (cytosol)

12. phospho-N-acetylmuramoyl-pentapeptide-transferase (meso-2,6-diaminopimelate) (PAPPT3), EC 2.7.8.13
   Undecaprenyl phosphate + UDP-N-acetylmuramoyl-L-alanyl-D-glutamyl-meso-2,6-diaminopimeloyl-D-alanyl-D-alanine => Undecaprenyl-diphospho-N-acetylmuramoyl-L-alanyl-D-glutamyl-meso-2,6-diaminopimeloyl-D-alanyl-D-alanine + UMP  (cytosol)
   Genes: P767_RS0107525

13. UDP-N-acetylglucosamine-N-acetylmuramyl-(pentapeptide)pyrophosphoryl-undecaprenol N-acetylglucosamine transferase (UAGPT3), EC 2.4.1.227
   UDP-N-acetyl-alpha-D-glucosamine(2-) + Undecaprenyl-diphospho-N-acetylmuramoyl-L-alanyl-D-glutamyl-meso-2,6-diaminopimeloyl-D-alanyl-D-alanine => H+ + Undecaprenyl-diphospho-N-acetylmuramoyl-(N-acetylglucosamine)-L-ala-D-glu-meso-2,6-diaminopimeloyl-D-ala-D-ala + UDP  (cytosol)
   Genes: P767_RS16945 or P767_RS0107510

14. Peptidoglycan subunit synthesis (PEPGLY)
   Peptidoglycan polymer (n-1 subunits) + H+ + Undecaprenyl-diphospho-N-acetylmuramoyl-(N-acetylglucosamine)-L-ala-D-glu-meso-2,6-diaminopimeloyl-D-ala-D-ala => Peptidoglycan polymer (n subunits) + CO2 + Undecaprenyl diphosphate  (cytosol)
   Genes: P767_RS15305

15. undecaprenyl-diphosphatase (UDCPDP), EC 3.6.1.27
   H2O + Undecaprenyl diphosphate => H+ + phosphate + Undecaprenyl phosphate  (cytosol)
   Genes: P767_RS0113865

16. phospho-N-acetylmuramoyl-pentapeptide-transferase (gamma-glutamate) (PAPPT2), EC 2.7.8.13
   UDP-N-acetylmuramoyl-L-alanyl-gamma-D-glutamyl-L-lysyl-D-alanyl-D-alanine + Undecaprenyl phosphate => Undecaprenyl-diphospho-N-acetylmuramoyl-L-alanyl-gamma-D-glutamyl-L-lysyl-D-alanyl-D-alanine + UMP  (cytosol)
   Genes: P767_RS0107525

17. UDP-N-acetylglucosamine-N-acetylmuramyl-(pentapeptide)pyrophosphoryl-undecaprenol N-acetylglucosamine transferase (UAGPT2), EC 2.4.1.227
   Undecaprenyl-diphospho-N-acetylmuramoyl-L-alanyl-gamma-D-glutamyl-L-lysyl-D-alanyl-D-alanine + UDP-N-acetyl-alpha-D-glucosamine(2-) => H+ + Undecaprenyl-diphospho-N-acetylmuramoyl-(N-acetylglucosamine)-L-alanyl-gamma-D-glutamyl-L-lysyl-D-alanyl-D-alanine + UDP  (cytosol)
   Genes: P767_RS16945 or P767_RS0107510

18. Undecaprenyl diphosphate synthase (UDCPDPS), EC 2.5.1.31
   Farnesyl diphosphate + 8 Isopentenyl diphosphate => 8 Diphosphate + Undecaprenyl diphosphate  (cytosol)

Genes: P767_RS0103815, P767_RS0107525, P767_RS15305, P767_RS0103525, P767_RS0109445, P767_RS0107530, P767_RS16945, P767_RS0107510, P767_RS0107520, P767_RS0107505, P767_RS0102360, P767_RS0113865